Fatty acid biosynthesis in Frankia alni ACN14a

Class: Lipid metabolism. Proteins placed by automatic annotation (unreviewed entries).

Member: beta-ketoacyl-[acyl-carrier-protein] synthase III (EC 2.3.1.180). Genes: fabH (FRAAL0996, Q0RS04)
  malonyl-[ACP] + acetyl-CoA + H(+) = 3-oxobutanoyl-[ACP] + CO2 + CoA [RHEA:12080]
Member: beta-ketoacyl-[acyl-carrier-protein] synthase I (EC 2.3.1.41); beta-ketoacyl-[acyl-carrier-protein] synthase II (EC 2.3.1.179). Genes: fab (FRAAL5671, Q0RE11)
  a fatty acyl-[ACP] + malonyl-[ACP] + H(+) = a 3-oxoacyl-[ACP] + holo-[ACP] + CO2 [RHEA:22836]
  (9Z)-hexadecenoyl-[ACP] + malonyl-[ACP] + H(+) = 3-oxo-(11Z)-octadecenoyl-[ACP] + holo-[ACP] + CO2 [RHEA:55040]
Other members. Genes: acpP (FRAAL6827, Q0RAU0), acpP (FRAAL5670, Q0RE12), accB (FRAAL3197, Q0RKW4), FRAAL3194 (Q0RKW7)
